LOC106298049 targets
Brassica oleracea, PlantRegMap

Product: dof zinc finger protein DOF4.7
Method: promoter motif matches that lie in conserved elements or pass the FunTFBS conservation filter

Targets with a functional binding site (FunTFBS) (164):
LOC106292204, LOC106292401, LOC106292764, LOC106292771, LOC106292922, LOC106293005, LOC106293286, LOC106293359, LOC106293573, LOC106293614, LOC106294134, LOC106294523, LOC106294529, LOC106295422, LOC106296176, LOC106296347, LOC106296365, LOC106296660, LOC106296858, LOC106297193, LOC106297265, LOC106297522, LOC106297523, LOC106297682, LOC106297702,
LOC106298265, LOC106298630, LOC106298916, LOC106299023, LOC106299366, LOC106300601, LOC106300788, LOC106301054, LOC106301500, LOC106301540, LOC106302861, LOC106303775, LOC106303970, LOC106304595, LOC106305252, LOC106305321, LOC106305970, LOC106306042, LOC106307330, LOC106307636, LOC106307678, LOC106308174, LOC106308258, LOC106308266, LOC106308566,
LOC106308954, LOC106309191, LOC106309702, LOC106309774, LOC106310025, LOC106310054, LOC106310108, LOC106310228, LOC106310240, LOC106310417, LOC106310918, LOC106311298, LOC106311831, LOC106312119, LOC106312362, LOC106312373, LOC106312616, LOC106312710, LOC106312860, LOC106313789, LOC106313982, LOC106314080, LOC106314232, LOC106316120, LOC106316135,
LOC106316963, LOC106317040, LOC106317381, LOC106317668, LOC106317774, LOC106317868, LOC106318060, LOC106318408, LOC106318534, LOC106318631, LOC106319124, LOC106319376, LOC106319472, LOC106320029, LOC106320046, LOC106320084, LOC106320866, LOC106321089, LOC106321348, LOC106322502, LOC106322747, LOC106323101, LOC106323446, LOC106324641, LOC106324934,
LOC106325126, LOC106326067, LOC106326584, LOC106326634, LOC106326664, LOC106327157, LOC106327197, LOC106327202, LOC106327584, LOC106327996, LOC106328127, LOC106328162, LOC106328241, LOC106328379, LOC106328978, LOC106329072, LOC106329589, LOC106329719, LOC106330216, LOC106331514, LOC106331840, LOC106332034, LOC106332129, LOC106332270, LOC106332880,
LOC106333600, LOC106333675, LOC106333714, LOC106334324, LOC106334560, LOC106335250, LOC106335300, LOC106335369, LOC106335534, LOC106335569, LOC106335805, LOC106336315, LOC106336512, LOC106336597, LOC106336671, LOC106337153, LOC106337725, LOC106338129, LOC106339211, LOC106339446, LOC106339608, LOC106339742, LOC106340443, LOC106340444, LOC106340492,
LOC106340773, LOC106340945, LOC106341662, LOC106342383, LOC106342653, LOC106342828, LOC106343045, LOC106343249, LOC106343879, LOC106343914, LOC106344055, LOC106344164, TRNAD-GUC, TRNAH-GUG

Targets with a motif in a conserved element (873):
ccmFC, LOC106292178, LOC106292211, LOC106292313, LOC106292417, LOC106292632, LOC106292766, LOC106292796, LOC106292905, LOC106292967, LOC106293012, LOC106293064, LOC106293072, LOC106293140, LOC106293172, LOC106293338, LOC106293348, LOC106293368, LOC106293445, LOC106293536, LOC106293638, LOC106293704, LOC106293823, LOC106293995, LOC106294032,
LOC106294049, LOC106294076, LOC106294100, LOC106294221, LOC106294281, LOC106294365, LOC106294610, LOC106294621, LOC106294623, LOC106294665, LOC106294670, LOC106294739, LOC106294742, LOC106294746, LOC106294765, LOC106294828, LOC106294836, LOC106294917, LOC106295032, LOC106295043, LOC106295093, LOC106295172, LOC106295371, LOC106295374, LOC106295414,
LOC106295434, LOC106295446, LOC106295447, LOC106295473, LOC106295544, LOC106295586, LOC106295592, LOC106295621, LOC106295656, LOC106295669, LOC106295690, LOC106295747, LOC106295755, LOC106295771, LOC106295788, LOC106295796, LOC106295849, LOC106295858, LOC106296004, LOC106296026, LOC106296068, LOC106296088, LOC106296122, LOC106296126, LOC106296174,
LOC106296198, LOC106296398, LOC106296457, LOC106296538, LOC106296605, LOC106296641, LOC106296715, LOC106296734, LOC106296762, LOC106296843, LOC106296851, LOC106296877, LOC106297006, LOC106297490, LOC106297783, LOC106297802, LOC106297821, LOC106297984, LOC106298238, LOC106298277, LOC106298330, LOC106298334, LOC106298508, LOC106298525, LOC106298526,
LOC106298536, LOC106298585, LOC106298670, LOC106298699, LOC106298890, LOC106298957, LOC106299051, LOC106299073, LOC106299118, LOC106299123, LOC106299153, LOC106299191, LOC106299251, LOC106299301, LOC106299351, LOC106299372, LOC106299457, LOC106299489, LOC106299525, LOC106299594, LOC106299599, LOC106299610, LOC106299821, LOC106299844, LOC106299886,
LOC106299909, LOC106299916, LOC106299947, LOC106299952, LOC106300014, LOC106300048, LOC106300126, LOC106300166, LOC106300167, LOC106300206, LOC106300281, LOC106300297, LOC106300317, LOC106300472, LOC106300556, LOC106300582, LOC106300650, LOC106300653, LOC106300675, LOC106300679, LOC106300741, LOC106300799, LOC106300949, LOC106300972, LOC106300986,
LOC106300993, LOC106301065, LOC106301114, LOC106301178, LOC106301211, LOC106301250, LOC106301279, LOC106301285, LOC106301309, LOC106301574, LOC106301618, LOC106301666, LOC106301789, LOC106301797, LOC106301848, LOC106302001, LOC106302121, LOC106302200, LOC106302509, LOC106303333, LOC106303498, LOC106303529, LOC106303603, LOC106303767, LOC106303777,
LOC106303832, LOC106303846, LOC106303882, LOC106304025, LOC106304076, LOC106304202, LOC106304217, LOC106304246, LOC106304247, LOC106304369, LOC106304488, LOC106304569, LOC106304728, LOC106304964, LOC106304990, LOC106305109, LOC106305226, LOC106305229, LOC106305336, LOC106305442, LOC106305465, LOC106305469, LOC106305500, LOC106305856, LOC106305888,
LOC106305901, LOC106305902, LOC106305906, LOC106305924, LOC106305930, LOC106305950, LOC106305985, LOC106305992, LOC106306017, LOC106306073, LOC106306094, LOC106306221, LOC106306225, LOC106306309, LOC106306322, LOC106306332, LOC106306347, LOC106306377, LOC106306378, LOC106306410, LOC106306490, LOC106306510, LOC106306571, LOC106306629, LOC106306690,
LOC106306703, LOC106306866, LOC106306885, LOC106306931, LOC106306963, LOC106307000, LOC106307013, LOC106307044, LOC106307067, LOC106307087, LOC106307135, LOC106307160, LOC106307220, LOC106307239, LOC106307295, LOC106307296, LOC106307411, LOC106307428, LOC106307442, LOC106307453, LOC106307456, LOC106307467, LOC106307474, LOC106307708, LOC106307723,
LOC106307760, LOC106307782, LOC106307823, LOC106307830, LOC106307877, LOC106307878, LOC106307938, LOC106307958, LOC106308001, LOC106308014, LOC106308160, LOC106308234, LOC106308236, LOC106308276, LOC106308315, LOC106308416, LOC106308418, LOC106308440, LOC106308492, LOC106308565, LOC106308572, LOC106308669, LOC106308677, LOC106309062, LOC106309120,
LOC106309309, LOC106309330, LOC106309376, LOC106309545, LOC106309606, LOC106309608, LOC106309622, LOC106309650, LOC106309665, LOC106309676, LOC106309700, LOC106309712, LOC106309739, LOC106309752, LOC106309777, LOC106309812, LOC106309832, LOC106309860, LOC106309895, LOC106309998, LOC106310006, LOC106310036, LOC106310042, LOC106310120, LOC106310125,
LOC106310130, LOC106310135, LOC106310138, LOC106310191, LOC106310229, LOC106310257, LOC106310355, LOC106310418, LOC106310492, LOC106310524, LOC106310543, LOC106310551, LOC106310555, LOC106310615, LOC106310651, LOC106310682, LOC106310854, LOC106310947, LOC106311022, LOC106311049, LOC106311070, LOC106311148, LOC106311166, LOC106311191, LOC106311315,
LOC106311325, LOC106311330, LOC106311347, LOC106311412, LOC106311460, LOC106311474, LOC106311489, LOC106311509, LOC106311520, LOC106311562, LOC106311601, LOC106311672, LOC106311748, LOC106311761, LOC106311764, LOC106311787, LOC106311815, LOC106311827, LOC106311873, LOC106311898, LOC106311937, LOC106311964, LOC106311988, LOC106311990, LOC106312012,
LOC106312083, LOC106312090, LOC106312128, LOC106312182, LOC106312221, LOC106312235, LOC106312258, LOC106312292, LOC106312309, LOC106312316, LOC106312421, LOC106312433, LOC106312624, LOC106312634, LOC106312652, LOC106312654, LOC106312717, LOC106312731, LOC106312788, LOC106312834, LOC106312836, LOC106312857, LOC106312895, LOC106312956, LOC106313014,
LOC106313017, LOC106313024, LOC106313038, LOC106313137, LOC106313171, LOC106313454, LOC106313469, LOC106313504, LOC106313518, LOC106313559, LOC106313568, LOC106313603, LOC106313615, LOC106313689, LOC106313780, LOC106313849, LOC106313852, LOC106313864, LOC106313958, LOC106314016, LOC106314262, LOC106314534, LOC106314603, LOC106314974, LOC106315054,
LOC106315146, LOC106315381, LOC106315456, LOC106315577, LOC106315595, LOC106315627, LOC106315678, LOC106315693, LOC106315697, LOC106315767, LOC106315821, LOC106315823, LOC106315901, LOC106316051, LOC106316056, LOC106316136, LOC106316152, LOC106316179, LOC106316275, LOC106316281, LOC106316384, LOC106316492, LOC106316606, LOC106316621, LOC106316682,
LOC106316765, LOC106316812, LOC106316880, LOC106316914, LOC106316973, LOC106317088, LOC106317103, LOC106317125, LOC106317253, LOC106317301, LOC106317312, LOC106317463, LOC106317616, LOC106317827, LOC106317861, LOC106317901, LOC106317905, LOC106317984, LOC106318032, LOC106318211, LOC106318256, LOC106318316, LOC106318344, LOC106318372, LOC106318399,
LOC106318448, LOC106318460, LOC106318578, LOC106318589, LOC106318613, LOC106318683, LOC106318733, LOC106318768, LOC106318770, LOC106318787, LOC106318893, LOC106318921, LOC106318964, LOC106319014, LOC106319088, LOC106319098, LOC106319216, LOC106319264, LOC106319345, LOC106319346, LOC106319404, LOC106319562, LOC106319588, LOC106319663, LOC106319719,
LOC106319771, LOC106319809, LOC106319838, LOC106319858, LOC106319900, LOC106320234, LOC106320311, LOC106320363, LOC106320502, LOC106320536, LOC106320690, LOC106320692, LOC106320779, LOC106320835, LOC106320874, LOC106320913, LOC106320938, LOC106320963, LOC106320976, LOC106321081, LOC106321253, LOC106321277, LOC106321546, LOC106321658, LOC106321678,
LOC106321911, LOC106322027, LOC106322532, LOC106322539, LOC106322573, LOC106322676, LOC106322681, LOC106322706, LOC106322718, LOC106322778, LOC106322789, LOC106322812, LOC106322820, LOC106322857, LOC106322888, LOC106322949, LOC106323014, LOC106323049, LOC106323069, LOC106323145, LOC106323229, LOC106323248, LOC106323370, LOC106323393, LOC106323658,
LOC106323663, LOC106323909, LOC106323920, LOC106323953, LOC106324106, LOC106324312, LOC106324446, LOC106324576, LOC106324802, LOC106324887, LOC106324902, LOC106324932, LOC106324952, LOC106324971, LOC106324995, LOC106325000, LOC106325049, LOC106325065, LOC106325101, LOC106325142, LOC106325171, LOC106325217, LOC106325243, LOC106325374, LOC106325382,
LOC106325421, LOC106325448, LOC106325477, LOC106325498, LOC106325525, LOC106325530, LOC106325545, LOC106325672, LOC106325807, LOC106325833, LOC106325853, LOC106325899, LOC106326024, LOC106326065, LOC106326074, LOC106326086, LOC106326088, LOC106326158, LOC106326188, LOC106326241, LOC106326287, LOC106326293, LOC106326358, LOC106326428, LOC106326535,
LOC106326693, LOC106326721, LOC106326765, LOC106326820, LOC106326870, LOC106326916, LOC106326935, LOC106327013, LOC106327070, LOC106327106, LOC106327122, LOC106327124, LOC106327130, LOC106327132, LOC106327215, LOC106327278, LOC106327323, LOC106327372, LOC106327389, LOC106327412, LOC106327544, LOC106327646, LOC106327664, LOC106327714, LOC106327867,
LOC106327890, LOC106328038, LOC106328039, LOC106328051, LOC106328102, LOC106328112, LOC106328121, LOC106328126, LOC106328200, LOC106328213, LOC106328235, LOC106328242, LOC106328326, LOC106328334, LOC106328398, LOC106328496, LOC106328513, LOC106328567, LOC106328597, LOC106328605, LOC106328678, LOC106328739, LOC106328755, LOC106328766, LOC106328833,
LOC106328957, LOC106329119, LOC106329146, LOC106329184, LOC106329274, LOC106329462, LOC106329659, LOC106329928, LOC106329936, LOC106330001, LOC106330557, LOC106330810, LOC106330827, LOC106330828, LOC106330911, LOC106331023, LOC106331127, LOC106331241, LOC106331288, LOC106331407, LOC106331480, LOC106331482, LOC106331483, LOC106331497, LOC106331511,
LOC106331516, LOC106331642, LOC106331721, LOC106331756, LOC106331808, LOC106331844, LOC106332021, LOC106332028, LOC106332104, LOC106332152, LOC106332187, LOC106332228, LOC106332283, LOC106332285, LOC106332307, LOC106332310, LOC106332329, LOC106332374, LOC106332377, LOC106332392, LOC106332429, LOC106332519, LOC106332661, LOC106332717, LOC106332721,
LOC106332848, LOC106332851, LOC106332938, LOC106332959, LOC106333027, LOC106333091, LOC106333184, LOC106333227, LOC106333314, LOC106333323, LOC106333331, LOC106333347, LOC106333355, LOC106333404, LOC106333425, LOC106333441, LOC106333452, LOC106333468, LOC106333483, LOC106333517, LOC106333560, LOC106333740, LOC106333786, LOC106333853, LOC106333929,
LOC106333974, LOC106333999, LOC106334016, LOC106334042, LOC106334125, LOC106334206, LOC106334289, LOC106334332, LOC106334353, LOC106334498, LOC106334576, LOC106334590, LOC106334714, LOC106334779, LOC106334785, LOC106334787, LOC106334795, LOC106334908, LOC106335019, LOC106335072, LOC106335154, LOC106335235, LOC106335316, LOC106335349, LOC106335392,
LOC106335430, LOC106335456, LOC106335480, LOC106335501, LOC106335523, LOC106335554, LOC106335560, LOC106335573, LOC106335578, LOC106335593, LOC106335762, LOC106335823, LOC106335885, LOC106335983, LOC106335998, LOC106336008, LOC106336037, LOC106336051, LOC106336136, LOC106336137, LOC106336181, LOC106336186, LOC106336256, LOC106336280, LOC106336415,
LOC106336428, LOC106336442, LOC106336494, LOC106336569, LOC106336583, LOC106336695, LOC106336713, LOC106336740, LOC106336838, LOC106336909, LOC106337036, LOC106337048, LOC106337084, LOC106337256, LOC106337274, LOC106337290, LOC106337362, LOC106337395, LOC106337412, LOC106337513, LOC106337535, LOC106337550, LOC106337660, LOC106337767, LOC106337799,
LOC106338124, LOC106338404, LOC106338465, LOC106339250, LOC106339296, LOC106339311, LOC106339328, LOC106339431, LOC106339449, LOC106339457, LOC106339462, LOC106339490, LOC106339517, LOC106339640, LOC106339678, LOC106339701, LOC106339703, LOC106339720, LOC106339776, LOC106339804, LOC106339890, LOC106339906, LOC106340043, LOC106340131, LOC106340205,
LOC106340217, LOC106340278, LOC106340467, LOC106340477, LOC106340549, LOC106340575, LOC106340577, LOC106340612, LOC106340745, LOC106340844, LOC106341016, LOC106341049, LOC106341363, LOC106341738, LOC106341741, LOC106341927, LOC106341952, LOC106342003, LOC106342071, LOC106342133, LOC106342309, LOC106342348, LOC106342431, LOC106342480, LOC106342581,
LOC106342582, LOC106342586, LOC106342617, LOC106342722, LOC106342764, LOC106342839, LOC106342847, LOC106342862, LOC106342928, LOC106342974, LOC106343015, LOC106343075, LOC106343114, LOC106343118, LOC106343151, LOC106343163, LOC106343399, LOC106343411, LOC106343498, LOC106343622, LOC106343647, LOC106343724, LOC106343819, LOC106343882, LOC106343920,
LOC106343954, LOC106344029, LOC106344039, LOC106344141, LOC106344158, LOC106344292, LOC106344472, LOC106344570, LOC106344701, LOC106344881, LOC106345000, orf105, orf115a, orf147, TRNAC-GCA, TRNAG-GCC, TRNAI-AAU, TRNAL-AAG, TRNAS-CGA, TRNAS-GCU, TRNAS-GGA, TRNAW-CCA, trnS
